Organism: Mus musculus (translated from human by orthology)
Evidence: text mining, prediction, high-throughput screens or automatic expansion of pathway diagrams; not curated as such by hand

Text-mined or predicted regulation:
1. Jun (Transcription factor Jun) induces transcription of [this gene product] [ExTRI; PMID 7753624]
2. Sp1 induces transcription of [this gene product] [ExTRI; PMID 19457996]
3. Transcription factors without a cited paper, each regulates transcription of [this gene product]: Cebpa [ARACNe-GTEx, PAZAR, DoRothEA confidence D]; Ctcf [PAZAR, DoRothEA confidence D]; Mbd2 [ReMap, DoRothEA confidence D]

Target: Mrap
Identifier: Q9D159
Protein name: Melanocortin-2 receptor accessory protein